EMBL GEMs Desulfovibrio ferrireducens DSM 16995: Arginine and proline metabolism
Organism: Desulfovibrio ferrireducens DSM 16995
28 reactions and 27 genes.
The model file names no subsystems; reactions are grouped by the subsystem or pathway that their identifiers have in BiGG, VMH, KEGG or MetaCyc, so a group may be only a fragment of its pathway.

- N2-Acetyl-L-ornithine + H2O => Acetate + Ornithine in the cytosol. Acetylornithine deacetylase (EC 3.5.1.16), encoded by WP_092161067.1.
- Carbamoyl phosphate + Ornithine <=> L-Citrulline + H+ + Phosphate in the cytosol. Ornithine carbamoyltransferase (EC 2.1.3.3), encoded by WP_092161255.1.
- L-Aspartate + ATP + L-Citrulline => AMP + N(omega)-(L-Arginino)succinate + H+ + Diphosphate in the cytosol. Argininosuccinate synthase (EC 6.3.4.5), encoded by WP_092161256.1.
- N(omega)-(L-Arginino)succinate <=> L-Arginine + Fumarate in the cytosol. Argininosuccinate lyase (EC 4.3.2.1), encoded by WP_092161257.1.
- L-Arginine + H+ => Agmatine + CO2 in the cytosol. Arginine decarboxylase (EC 4.1.1.19), encoded by WP_092158066.1 or WP_092162358.1.
- Agmatine + H2O => Putrescine + Urea in the cytosol. Agmatinase (EC 3.5.3.11), encoded by WP_092162356.1.
- 2-Oxoglutarate + Putrescine => 4-Aminobutanal + L-Glutamate in the cytosol. Putrescine Transaminase (EC 2.6.1.82), encoded by WP_092162380.1.
- Acetyl-CoA + L-Glutamate => N-Acetyl-L-glutamate + CoA + H+ in the cytosol. N-acetylglutamate synthase (EC 2.3.1.1), encoded by WP_092157567.1 or WP_092158242.1.
- N-Acetyl-L-glutamate + ATP => N-Acetyl-L-glutamyl 5-phosphate + ADP in the cytosol. Acetylglutamate kinase (EC 2.7.2.8), encoded by WP_092160186.1.
- N-Acetyl-L-glutamate 5-semialdehyde + NADP+ + Phosphate <=> N-Acetyl-L-glutamyl 5-phosphate + H+ + NADPH in the cytosol. N-acetyl-g-glutamyl-phosphate reductase (EC 1.2.1.38), encoded by WP_092159932.1.
- N2-Acetyl-L-ornithine + 2-Oxoglutarate <=> N-Acetyl-L-glutamate 5-semialdehyde + L-Glutamate in the cytosol. Acetylornithine transaminase (EC 2.6.1.11), encoded by WP_092161107.1.
- ATP + L-Glutamate => ADP + L-Glutamate 5-phosphate in the cytosol. Glutamate 5-kinase (EC 2.7.2.11), encoded by WP_092160396.1.
- L-Glutamate 5-phosphate + H+ + NADPH => L-Glutamate 5-semialdehyde + NADP+ + Phosphate in the cytosol. Glutamate-5-semialdehyde dehydrogenase (EC 1.2.1.41), encoded by WP_092159042.1.
- L-Glutamate 5-semialdehyde => 1-Pyrroline-5-carboxylate + H+ + H2O in the cytosol. L-glutamate 5-semialdehyde dehydratase (spontaneous), spontaneous (no gene).
- 1-Pyrroline-5-carboxylate + 2 H2O + NAD+ => L-Glutamate + H+ + NADH in the cytosol. 1-pyrroline-5-carboxylate dehydrogenase (EC 1.5.1.12), encoded by WP_092159560.1.
- L-Glutamate + 2-keto-4-methylthiobutyrate => 2-Oxoglutarate + L-Methionine in the cytosol. 2-keto-4-methylthiobutyrate transamination (EC 2.6.1.5, 2.6.1.57), encoded by WP_092163216.1.
- 4-Aminobutanoate + 2-Oxoglutarate => L-Glutamate + Succinic semialdehyde in the cytosol. 4-aminobutyrate transaminase (EC 2.6.1.19), encoded by WP_092160272.1.
- 2-Oxoglutarate + Ornithine => L-Glutamate + L-Glutamate 5-semialdehyde in the cytosol. Ornithine transaminase (EC 2.6.1.13), encoded by WP_092162380.1 or WP_092163493.1.
- 1-Pyrroline-5-carboxylate + 2 H+ + NADPH => NADP+ + L-Proline in the cytosol. Pyrroline-5-carboxylate reductase (EC 1.5.1.2), encoded by WP_092159447.1 or WP_092161097.1.
- 1-Pyrroline-5-carboxylate + 2 H+ + NADH => NAD+ + L-Proline in the cytosol. Pyrroline-5-carboxylate reductase(nadh) (EC 1.5.99.8), encoded by WP_092161097.1.
- S-Adenosylmethioninamine + Putrescine => 5-Methylthioadenosine + H+ + Spermidine in the cytosol. Spermidine synthase (EC 2.5.1.16), no gene assigned.
- 5-Methylthioadenosine + Phosphate => Adenine + 5-Methylthio-5-deoxy-D-ribose 1-phosphate in the cytosol. 5  methylthioadenosine phosphorylase (EC 2.4.2.28), encoded by WP_092161073.1.
- 5-Methylthio-5-deoxy-D-ribose 1-phosphate <=> 5-Methylthio-5-deoxy-D-ribulose 1-phosphate in the cytosol. 5-methylthioribose-1-phosphate isomerase (EC 5.3.1.23), encoded by WP_092162150.1.
- 5-Methylthio-5-deoxy-D-ribulose 1-phosphate => H2O + 2,3-diketo-5-methylthio-1-phosphopentane in the cytosol. 5-Methylthio-5-deoxy-D-ribulose 1-phosphate dehydratase (EC 4.2.1.109), no gene assigned.
- H2O + O2 + 2,3-diketo-5-methylthio-1-phosphopentane => Formate + 2 H+ + Phosphate + 2-keto-4-methylthiobutyrate in the cytosol. 2,3-diketo-5-methylthio-1-phosphopentane degradation reaction, no gene assigned.
- S-Adenosyl-L-methionine + H+ => S-Adenosylmethioninamine + CO2 in the cytosol. Adenosylmethionine decarboxylase (EC 4.1.1.50), no gene assigned.
- H2O + L-Prolinylglycine => Glycine + L-Proline in the cytosol. Aminopeptidase (pro-gly), encoded by WP_092161523.1 or WP_092162639.1.
- 2 ATP + L-Glutamine + H2O + Bicarbonate => 2 ADP + Carbamoyl phosphate + L-Glutamate + 2 H+ + Phosphate in the cytosol. Carbamoyl-phosphate synthase (glutamine-hydrolysing) (EC 6.3.5.5), encoded by WP_092162065.1 and WP_092163080.1.